Glycine biosynthesis in Candidatus Regiella insecticola LSR1

Class: Amino-acid biosynthesis. Proteins placed by automatic annotation (unreviewed entries).

Sub-pathway: glycine from L-serine
Step 1 of 1: glycine hydroxymethyltransferase (EC 2.1.2.1). Genes: glyA (REG_0449, E0WR69)
  (6R)-5,10-methylene-5,6,7,8-tetrahydrofolate + glycine + H2O = (6S)-5,6,7,8-tetrahydrofolate + L-serine [RHEA:15481]
